Organism: Glycine max
Source: MapMan bin assignment (PLAZA 5.0)

Genes assigned to this bin (3):
- LOC100788580 (membrane protein of ER body-like protein)
- LOC100789148 (membrane protein of ER body 2)
- LOC100800852 (membrane protein of ER body-like protein)

MapMan bin: Solute transport > carrier-mediated transport > VIT family > metal cation transporter (MEB)
Identifier: 24.2.12.2
Parent bin: Solute transport > carrier-mediated transport > VIT family
